A KEGG organism pathway
Organism: Microbacterium binotii (Prokaryotes > Bacteria > Actinomycetota > Microbacterium)
Genes are placed on KEGG's reference pathway by orthology. The organism may not use every step.
Only part of this genome's gene assignments is listed here.

Reaction sequence 1 (genes listed for only part of it):
1. Toluene => Benzyl alcohol. Reaction R02550.
2. Benzyl alcohol => Benzaldehyde. Benzyl alcohol + NAD+ <=> Benzaldehyde + NADH + H+ (R01763, EC 1.1.1.90). Catalysed by aryl-alcohol dehydrogenase: LXM64_00635, LXM64_14805.
3. Benzaldehyde => Benzoate. Benzaldehyde + NAD+ + H2O <=> Benzoate + NADH + H+ (R01419, EC 1.2.1.28). Catalysed by benzaldehyde dehydrogenase (NAD): LXM64_14855.

Further reactions:
  3-Hydroxybenzaldehyde => 3-Hydroxybenzoate. 3-Hydroxybenzaldehyde + NAD+ + H2O <=> 3-Hydroxybenzoate + NADH + H+ (R07667, EC 1.2.1.28). Catalysed by benzaldehyde dehydrogenase (NAD): LXM64_14855.
  4-Hydroxybenzaldehyde => 4-Hydroxybenzoate. 4-Hydroxybenzaldehyde + NAD+ + H2O <=> 4-Hydroxybenzoate + NADH + H+ (R01293, EC 1.2.1.28). Catalysed by benzaldehyde dehydrogenase (NAD): LXM64_14855.

Name of this pathway: Toluene degradation - Microbacterium binotii
KEGG pathway mbin00623
Class: Metabolism > Xenobiotics biodegradation and metabolism
